L-histidine degradation into L-glutamate in Pulveribacter suum

Class: Amino-acid degradation. Proteins placed by automatic annotation (unreviewed entries).

Sub-pathway: N-formimidoyl-L-glutamate from L-histidine
Step 1 of 3: histidine ammonia-lyase (EC 4.3.1.3). Genes: hutH (C7H73_07970, A0A2P1NKL2)
  L-histidine = trans-urocanate + NH4(+) [RHEA:21232]
Step 2 of 3: urocanate hydratase (EC 4.2.1.49). Genes: hutU (C7H73_07975, A0A2P1NKQ1)
  4-imidazolone-5-propanoate = trans-urocanate + H2O [RHEA:13101]
Step 3 of 3: imidazolonepropionase (EC 3.5.2.7). Genes: hutI (C7H73_07990, A0A2P1NKQ4)
  4-imidazolone-5-propanoate + H2O = N-formimidoyl-L-glutamate [RHEA:23660]
